# Vesicle trafficking > post-Golgi trafficking > vesicle tethering > Golgin-mediated tethering > golgin (GC6)

Organism: Dioscorea dumetorum
Source: MapMan bin assignment (PLAZA 5.0)

Genes assigned to this bin (1):
- DDU407G0229

Identifier: 22.3.4.10.7
Parent bin: Vesicle trafficking > post-Golgi trafficking > vesicle tethering > Golgin-mediated tethering
